EMBL GEMs Lactobacillus fructivorans ATCC 27394: Pyruvate metabolism
Organism: Lactobacillus fructivorans ATCC 27394
9 reactions and 8 genes.
The model file names no subsystems; reactions are grouped by the subsystem or pathway that their identifiers have in BiGG, VMH, KEGG or MetaCyc, so a group may be only a fragment of its pathway.

reaction | equation | compartment | EC | gene rule | PMID
ACKr: Acetate kinase | Acetate + ATP ⇌ Acetyl phosphate + ADP | cytosol | 2.7.2.15 | WP_010022038.1 | -
PTAr: Phosphotransacetylase | Acetyl-CoA + Phosphate ⇌ Acetyl phosphate + CoA | cytosol | 2.3.1.8 | WP_056998309.1 | -
ACS: Acetyl-CoA synthetase | Acetate + ATP + CoA → Acetyl-CoA + AMP + Diphosphate | cytosol | 6.2.1.1 | - | -
ACALD: Acetaldehyde dehydrogenase (acetylating) | Acetaldehyde + CoA + NAD+ ⇌ Acetyl-CoA + H+ + NADH | cytosol | 1.2.1.10 | WP_056998391.1 | -
LALDO: D-Lactaldehyde NAD+ oxidoreductase (glutathione-formylating) | Reduced glutathione + D-Lactaldehyde + NAD+ ⇌ H+ + (R)-S-Lactoylglutathione + NADH | cytosol | - | - | -
LDH_D: D-lactate dehydrogenase | D-Lactate + NAD+ ⇌ H+ + NADH + Pyruvate | cytosol | 1.1.1.28 | WP_010022422.1 or WP_056997981.1 | -
POX2: Pyruvate Oxidase (2) | H+ + H2O + 1.5 O2 + Phosphate + Pyruvate → Acetyl phosphate + CO2 + 2 Hydrogen peroxide | cytosol | - | WP_056998417.1 | -
ALCD2ir: Alcohol dehydrogenase  reverse rxn  acetaldehyde   ethanol | Acetaldehyde + H+ + NADH → Ethanol + NAD+ | cytosol | 1.1.1.71 | WP_056997779.1 or WP_056998051.1 | -
ALCD2x: Alcohol dehydrogenase (ethanol) | Ethanol + NAD+ ⇌ Acetaldehyde + H+ + NADH | cytosol | 1.1.1.71 | WP_056997779.1 or WP_056998051.1 | -

Genes: WP_056998391.1, WP_010022038.1, WP_056997779.1, WP_056998051.1, WP_010022422.1, WP_056997981.1, WP_056998417.1, WP_056998309.1